Pathway: Fructose and mannose metabolism - Bradyrhizobium sp. BTAi1
KEGG pathway bbt00051
Organism: Bradyrhizobium sp. BTAi1 (Prokaryotes > Bacteria > Alphaproteobacteria > Bradyrhizobium)
Projected from a reference pathway through KEGG orthologs, so not all of it need apply to this organism.
Class: Metabolism > Carbohydrate metabolism

## GDP-Man biosynthesis, Fru-6P => GDP-Man (module M01000, complete in this genome)
1. D-Fructose 6-phosphate <=> D-Mannose 6-phosphate. D-Mannose 6-phosphate <=> D-Fructose 6-phosphate (R00772, EC 5.3.1.8). Catalysed by mannose-1-phosphate guanylyltransferase / mannose-6-phosphate isomerase: manC (BBta_5620).
2. D-Mannose 6-phosphate <=> D-Mannose 1-phosphate (R01818, EC 5.4.2.8). Catalysed by phosphomannomutase / phosphoglucomutase: BBta_7350.
3. D-Mannose 1-phosphate => GDP-mannose. GTP + D-Mannose 1-phosphate <=> Diphosphate + GDP-mannose (R00885, EC 2.7.7.13). Catalysed by mannose-1-phosphate guanylyltransferase: BBta_5632; mannose-1-phosphate guanylyltransferase / mannose-6-phosphate isomerase: manC.

## GDP-L-Fuc biosynthesis, GDP-Man => GDP-L-Fuc (module M01016, complete in this genome)
1. GDP-mannose => GDP-4-dehydro-6-deoxy-D-mannose. GDP-mannose <=> GDP-4-dehydro-6-deoxy-D-mannose + H2O (R00888, EC 4.2.1.47). Catalysed by GDPmannose 4,6-dehydratase: gmd (BBta_5712).
2. GDP-4-dehydro-6-deoxy-D-mannose => GDP-L-fucose. GDP-L-fucose + NADP+ <=> GDP-4-dehydro-6-deoxy-D-mannose + NADPH + H+ (R05692, EC 1.1.1.271). Catalysed by GDP-L-fucose synthase: fcl (BBta_5711).

## Further reactions
* D-Fructose => D-Fructose 6-phosphate. ATP + D-Fructose <=> ADP + D-Fructose 6-phosphate (R00760, EC 2.7.1.4). Catalysed by fructokinase: BBta_0921.
* D-Fructose 6-phosphate => D-Fructose 1,6-bisphosphate. ATP + D-Fructose 6-phosphate <=> ADP + D-Fructose 1,6-bisphosphate (R00756, EC 2.7.1.11). Catalysed by 6-phosphofructokinase 2: BBta_6479.
* D-Fructose 1,6-bisphosphate => D-Fructose 6-phosphate. D-Fructose 1,6-bisphosphate + H2O <=> D-Fructose 6-phosphate + Orthophosphate (R00762, EC 3.1.3.11). Catalysed by fructose-1,6-bisphosphatase I: cbbF (BBta_0445), cbbF (BBta_6401); fructose-1,6-bisphosphatase II / sedoheptulose-1,7-bisphosphatase: glpX (BBta_3997).
* D-Fructose 1,6-bisphosphate <=> D-Glyceraldehyde 3-phosphate. D-Fructose 1,6-bisphosphate <=> Glycerone phosphate + D-Glyceraldehyde 3-phosphate (R01068, EC 4.1.2.13). Catalysed by fructose-bisphosphate aldolase, class I: BBta_6929; fructose-bisphosphate aldolase, class II: cbbA (BBta_0450), BBta_0455, cbbA (BBta_6398), cbbA (BBta_6928).
* D-Glyceraldehyde 3-phosphate <=> Glycerone phosphate (R01015, EC 5.3.1.1). Catalysed by triosephosphate isomerase (TIM): tpiA (BBta_4480).
* D-Fructose 1-phosphate <=> Glycerone phosphate + D-Glyceraldehyde (R02568, EC 4.1.2.13). Catalysed by fructose-bisphosphate aldolase, class I: BBta_6929; fructose-bisphosphate aldolase, class II: cbbA, BBta_0455.
* D-Mannose => D-Mannose 6-phosphate. Protein N(pi)-phospho-L-histidine + D-Mannose <=> Protein histidine + D-Mannose 6-phosphate (R02630, EC 2.7.1.191). Catalysed by mannose PTS system EIIA component: BBta_7371.
* 2-Dehydro-3-deoxy-L-rhamnonate => 2,4-Diketo-3-deoxy-L-fuconate. 2-Dehydro-3-deoxy-L-rhamnonate + NAD+ <=> 2,4-Diketo-3-deoxy-L-fuconate + NADH + H+ (R11339, EC 1.1.1.401). Catalysed by 2-dehydro-3-deoxy-L-rhamnonate dehydrogenase (NAD+): BBta_3549.
* alpha-D-Glucose <=> D-Fructose (R00878, EC 5.3.1.5). Catalysed by xylose isomerase: xylA (BBta_2714).
* L-Fuculose 1-phosphate => (S)-Lactaldehyde + Glycerone phosphate. L-Fuculose 1-phosphate <=> Glycerone phosphate + (S)-Lactaldehyde (R02262, EC 4.1.2.17). Catalysed by L-fuculose-phosphate aldolase: fucA (BBta_3232).
* L-Fucose => L-Fucono-1,5-lactone. L-Fucose + NAD+ <=> L-Fucono-1,5-lactone + NADH + H+ (R08926, EC 1.1.1.122). Catalysed by D-threo-aldose 1-dehydrogenase: BBta_1823.
* L-Fucono-1,5-lactone => L-Fuconate. L-Fucono-1,5-lactone + H2O <=> L-Fuconate (R10689, EC 3.1.1.120). Catalysed by L-fucono-1,5-lactonase: BBta_1822.
* 2-Dehydro-3-deoxy-L-fuconate => 2,4-Diketo-3-deoxy-L-fuconate. 2-Dehydro-3-deoxy-L-fuconate + NAD+ <=> 2,4-Diketo-3-deoxy-L-fuconate + NADH + H+ (R10690, EC 1.1.1.434). Catalysed by 2-dehydro-3-deoxy-L-fuconate 4-dehydrogenase: BBta_3550.

## Modules complete in this genome
* GDP-L-Fuc biosynthesis, GDP-Man => GDP-L-Fuc (M01016)
* GDP-Man biosynthesis, Fru-6P => GDP-Man (M01000)
